Inorganic Ion Transport and Metabolism in Xanthomonas phaseoli pv. manihotis str. CIO151
Subsystem of Xam_rpfCGH_CSM_DEGs_workspace (davidoctaviobotero/Xpm_metabolic_model), a genome-scale metabolic model of Xanthomonas phaseoli pv. manihotis str. CIO151. It holds 3 reactions and 1 gene.
The model file names no subsystems; reactions are grouped by the subsystem or pathway that their identifiers have in BiGG, VMH, KEGG or MetaCyc, so a group may be only a fragment of its pathway.

- H+ [cytosol] + Calcium [extracellular space] -> H+ [extracellular space] + Calcium [cytosol]. Calcium (Ca+2) transport out via proton antiport, encoded by unknown gene.
- ATP C10H12N5O13P3 [cytosol] + H2O [cytosol] + Copper [extracellular space] -> H+ [cytosol] + ADP C10H12N5O10P2 [cytosol] + Phosphate [cytosol] + Copper [cytosol]. Copper (Cu+2) ABC transporter (EC 3.6.3, 3.6.3.4), encoded by unknown gene.
- H+ [extracellular space] + Manganese [extracellular space] -> H+ [cytosol] + Manganese [cytosol]. Manganese (Mn+2) transport out via proton antiport, encoded by 1185660.4.peg.2366.